Cell division > DNA replication > maturation > ribonuclease H2 complex > subunit B
Glycine max, MapMan bin assignment (MapMan store resource 533)

Identifier: 13.1.4.1.2
Parent bin: Cell division > DNA replication > maturation > ribonuclease H2 complex

Genes assigned to this bin (2):
- LOC100305835 (ribonuclease H2-B superfamily protein)
- LOC100792495 (ribonuclease H2 subunit B)
